Citric Acid Cycle in Tropicimonas isoalkanivorans DSM 19548
Subsystem of EMBL GEMs Tropicimonas isoalkanivorans DSM 19548, a genome-scale metabolic model of Tropicimonas isoalkanivorans DSM 19548. It holds 10 reactions and 15 genes.
The model file names no subsystems; reactions are grouped by the subsystem or pathway that their identifiers have in BiGG, VMH, KEGG or MetaCyc, so a group may be only a fragment of its pathway.

1. Oxoglutarate dehydrogenase (dihydrolipoamide S-succinyltransferase) (AKGDb), EC 2.3.1.61
   CoA + S Succinyldihydrolipoamide → Succinyl-CoA + Dihydrolipoamide  (cytosol)
   Genes: WP_093361939.1

2. Succinyl-CoA synthetase (ADP-forming) (SUCOAS), EC 6.2.1.5
   ATP + CoA + Succinate ⇌ ADP + Phosphate + Succinyl-CoA  (cytosol)
   Genes: WP_093361936.1 and WP_093361937.1

3. Fumarase (FUM), EC 4.2.1.2
   Fumarate + H2O ⇌ L-Malate  (cytosol)
   Genes: WP_093358719.1

4. Malate dehydrogenase (MDH), EC 1.1.1.37
   L-Malate + NAD+ ⇌ H+ + NADH + Oxaloacetate  (cytosol)
   Genes: WP_093360311.1 or WP_093361935.1

5. Citrate synthase (CS), EC 2.3.3.3
   Acetyl-CoA + H2O + Oxaloacetate → Citrate + CoA + H+  (cytosol)
   Genes: WP_093359118.1

6. Aconitase (ACONT), EC 4.2.1.3
   Citrate ⇌ Isocitrate  (cytosol)
   Genes: WP_093358295.1

7. Aconitase (half-reaction B, Isocitrate hydro-lyase) (ACONTb), EC 4.2.1.3
   Cis-Aconitate + H2O ⇌ Isocitrate  (cytosol)
   Genes: WP_093358295.1

8. Isocitrate dehydrogenase (NADP) (ICDHyr), EC 1.1.1.42
   Isocitrate + NADP+ ⇌ 2-Oxoglutarate + CO2 + NADPH  (cytosol)
   Genes: WP_093360466.1 or WP_093362536.1

9. Aconitase (half-reaction A, Citrate hydro-lyase) (ACONTa), EC 4.2.1.3
   Citrate ⇌ Cis-Aconitate + H2O  (cytosol)
   Genes: WP_093358295.1

10. Citrate lyase (CITL), EC 4.1.3.6
   Citrate → Acetate + Oxaloacetate  (cytosol)
   Genes: (WP_093359042.1 and WP_093359043.1 and WP_093359045.1 and WP_093359392.1) or (WP_093359043.1 and WP_093359045.1 and WP_093359392.1 and WP_093361934.1)

Genes: WP_093358295.1, WP_093361939.1, WP_093359042.1, WP_093359043.1, WP_093359045.1, WP_093359392.1, WP_093361934.1, WP_093359118.1, WP_093358719.1, WP_093360466.1, WP_093362536.1, WP_093360311.1, WP_093361935.1, WP_093361936.1, WP_093361937.1